Galactose metabolism - Haemophilus parainfluenzae
KEGG pathway hpr00052
Organism: Haemophilus parainfluenzae (Prokaryotes > Bacteria > other Gammaproteobacteria > Haemophilus)
Projected from a reference pathway through KEGG orthologs, so not all of it need apply to this organism.
Class: Metabolism > Carbohydrate metabolism

Galactose degradation, Leloir pathway, galactose => alpha-D-glucose-1P (module M00632, complete in this genome)
(1) D-Galactose <=> alpha-D-Galactose (R10619, EC 5.1.3.3). Catalysed by aldose 1-epimerase: PARA_11210.
(2) alpha-D-Galactose => alpha-D-Galactose 1-phosphate. ATP + alpha-D-Galactose <=> ADP + alpha-D-Galactose 1-phosphate (R01092, EC 2.7.1.6). Catalysed by galactokinase: PARA_11200.
(3) alpha-D-Galactose 1-phosphate + UDP-glucose <=> UDP-alpha-D-galactose + D-Glucose 1-phosphate. UDP-glucose + alpha-D-Galactose 1-phosphate <=> D-Glucose 1-phosphate + UDP-alpha-D-galactose (R00955, EC 2.7.7.12). Catalysed by UDPglucose--hexose-1-phosphate uridylyltransferase: PARA_11190.
(4) UDP-alpha-D-galactose <=> UDP-glucose. UDP-glucose <=> UDP-alpha-D-galactose (R00291, EC 5.1.3.2). Catalysed by UDP-glucose 4-epimerase: PARA_01330.

Further reactions
  D-Tagatose 6-phosphate <=> D-Tagatose 1,6-bisphosphate. D-Tagatose 6-phosphate + ATP <=> D-Tagatose 1,6-bisphosphate + ADP (R03236, EC 2.7.1.11). Catalysed by 6-phosphofructokinase 1: PARA_09800.
  D-Tagatose 6-phosphate <=> D-Tagatose 1,6-bisphosphate. CTP + D-Tagatose 6-phosphate <=> CDP + D-Tagatose 1,6-bisphosphate (R03237, EC 2.7.1.11). Catalysed by 6-phosphofructokinase 1: PARA_09800.
  D-Tagatose 6-phosphate <=> D-Tagatose 1,6-bisphosphate. UTP + D-Tagatose 6-phosphate <=> UDP + D-Tagatose 1,6-bisphosphate (R03238, EC 2.7.1.11). Catalysed by 6-phosphofructokinase 1: PARA_09800.
  D-Tagatose 6-phosphate <=> D-Tagatose 1,6-bisphosphate. ITP + D-Tagatose 6-phosphate <=> IDP + D-Tagatose 1,6-bisphosphate (R03239, EC 2.7.1.11). Catalysed by 6-phosphofructokinase 1: PARA_09800.
  Lactose => alpha-D-Glucose + D-Galactose. Lactose + H2O <=> alpha-D-Glucose + D-Galactose (R01678, EC 3.2.1.23). Catalysed by beta-galactosidase: PARA_19840.
  Galactan => D-Galactose. Galactan + H2O <=> D-Galactose + Galactan (R01105, EC 3.2.1.23). Catalysed by beta-galactosidase: PARA_19840.
  Sucrose => D-Glucose + D-Fructose. Sucrose + H2O <=> D-Fructose + D-Glucose (R00801, EC 3.2.1.26). Catalysed by beta-fructofuranosidase: PARA_15170.
  Raffinose => Melibiose. Raffinose + H2O <=> Melibiose + D-Fructose (R02410, EC 3.2.1.26). Catalysed by beta-fructofuranosidase: PARA_15170.
  Stachyose => D-Gal alpha 1->6D-Gal alpha 1->6D-Glucose. Stachyose + H2O <=> D-Gal alpha 1->6D-Gal alpha 1->6D-Glucose + D-Fructose (R03635, EC 3.2.1.26). Catalysed by beta-fructofuranosidase: PARA_15170.
  D-Glucose 1-phosphate <=> UDP-glucose. UTP + D-Glucose 1-phosphate <=> Diphosphate + UDP-glucose (R00289, EC 2.7.7.9). Catalysed by UTP--glucose-1-phosphate uridylyltransferase: PARA_10330.

Modules complete in this genome
  Galactose degradation, Leloir pathway, galactose => alpha-D-glucose-1P (M00632)
  UDP-Gal biosynthesis, Gal => UDP-Gal (M00554)
